Organism: Leersia perrieri
Source: PlantRegMap
Method: promoter scan with the factor's binding motif, no further support

Genes with the motif in their promoter (294):
LPERR11G16750, LPERR02G13520, LPERR06G07750, LPERR12G10760, LPERR11G11590, LPERR02G21830, LPERR08G00190, LPERR10G09360, LPERR08G08780, LPERR08G09090, LPERR11G19790, LPERR10G05780, LPERR12G05640, LPERR03G30650, LPERR09G00960, LPERR03G17320, LPERR12G01580, LPERR10G15520, LPERR12G00830, LPERR05G02290, LPERR04G00530, LPERR02G06230, LPERR10G15230, LPERR01G14010, LPERR01G16090,
LPERR11G17610, LPERR02G16070, LPERR05G03120, LPERR03G31820, LPERR03G27570, EPlLPEG00000000974, LPERR02G01480, LPERR01G14590, LPERR11G12230, LPERR11G05470, LPERR02G29980, LPERR01G00980, LPERR04G13020, LPERR07G23800, LPERR02G01760, LPERR02G31400, LPERR04G07310, LPERR04G01310, LPERR01G14070, LPERR06G04730, LPERR12G02750, EPlLPEG00000000739, LPERR02G22780, LPERR07G00070, LPERR01G37290,
LPERR07G11680, LPERR08G10880, LPERR04G24520, LPERR02G28990, LPERR10G07400, LPERR09G01140, LPERR04G21860, LPERR12G08280, LPERR08G19080, LPERR10G08610, LPERR02G06100, LPERR03G00740, LPERR11G17500, LPERR04G20850, LPERR10G10510, LPERR10G13170, LPERR01G19600, LPERR04G19350, LPERR06G07460, LPERR04G14230, LPERR05G06050, LPERR04G08780, LPERR03G22630, LPERR09G00640, LPERR10G10770,
LPERR08G12780, LPERR01G01230, LPERR07G03440, LPERR05G17890, LPERR05G12000, LPERR03G18250, EPlLPEG00000001069, LPERR02G03950, LPERR08G00810, LPERR09G03480, LPERR04G15850, LPERR07G03560, LPERR01G30280, EPlLPEG00000000657, LPERR06G14450, LPERR08G09970, LPERR12G05810, LPERR09G08820, LPERR03G35400, LPERR08G06780, LPERR05G05110, LPERR08G04750, LPERR03G21630, LPERR02G07020, LPERR10G07080,
LPERR04G00250, LPERR09G03410, LPERR12G00160, LPERR01G38330, LPERR01G18210, LPERR06G16990, LPERR10G07650, LPERR05G23050, LPERR04G04040, LPERR09G08270, LPERR07G23630, LPERR04G22810, LPERR10G10590, LPERR12G13480, LPERR02G03470, EPlLPEG00000001603, LPERR04G04380, LPERR04G10190, LPERR09G13270, LPERR09G00690, LPERR05G09740, LPERR06G19180, LPERR12G08940, LPERR08G17980, LPERR03G03550,
LPERR01G28580, EPlLPEG00000000229, LPERR08G06270, LPERR02G09150, LPERR12G13550, LPERR04G23730, EPlLPEG00000001802, LPERR10G03230, LPERR06G20400, EPlLPEG00000001147, LPERR04G02590, LPERR04G07410, EPlLPEG00000001139, LPERR11G03230, LPERR09G15010, LPERR06G23190, EPlLPEG00000001045, LPERR02G12950, LPERR11G05150, LPERR07G01650, LPERR02G05640, LPERR09G10200, LPERR01G27240, LPERR03G04860, LPERR10G01790,
LPERR10G07210, LPERR01G25290, LPERR03G26540, LPERR08G15080, LPERR05G23810, LPERR10G04180, LPERR06G14650, LPERR03G08370, LPERR05G21100, LPERR02G06320, LPERR02G00350, LPERR04G23180, LPERR12G12020, EPlLPEG00000001299, LPERR03G25430, LPERR09G01450, MLO, LPERR08G03970, LPERR05G08730, LPERR09G09290, LPERR12G04210, LPERR05G00010, LPERR09G07740, EPlLPEG00000001220, LPERR08G13270,
LPERR03G15990, LPERR06G05140, LPERR01G28840, LPERR11G04060, LPERR07G23300, LPERR11G01150, LPERR05G12810, LPERR07G07570, LPERR01G28770, LPERR10G06520, LPERR11G07400, LPERR09G16120, LPERR06G04620, LPERR09G04480, LPERR05G19930, LPERR06G16920, LPERR08G10720, LPERR04G00150, LPERR03G25810, LPERR02G19600, LPERR03G00830, LPERR03G23630, LPERR02G01230, LPERR02G01410, LPERR02G07050,
LPERR12G13980, LPERR01G15040, LPERR08G15750, LPERR05G15840, EPlLPEG00000001623, LPERR06G16790, LPERR12G14400, LPERR03G19670, LPERR10G01960, LPERR04G14020, LPERR10G02110, LPERR09G12760, EPlLPEG00000001192, LPERR12G06700, LPERR04G23560, LPERR05G01340, LPERR01G17660, LPERR04G07160, LPERR02G00320, LPERR01G07330, LPERR12G10560, LPERR01G18470, LPERR05G07740, LPERR12G03070, LPERR01G04390,
LPERR03G21440, LPERR11G07630, EPlLPEG00000000228, LPERR01G18820, LPERR01G33870, LPERR06G05590, LPERR12G03460, LPERR12G16980, LPERR04G12700, LPERR06G02580, LPERR04G16730, LPERR09G00820, LPERR01G13470, LPERR03G18390, LPERR08G18080, LPERR06G17140, LPERR08G15140, LPERR02G05480, LPERR03G29820, LPERR11G09730, LPERR11G12900, LPERR06G13640, LPERR07G14860, LPERR10G00940, LPERR02G18360,
LPERR06G02500, LPERR04G06400, LPERR08G10770, EPlLPEG00000001140, LPERR09G01540, LPERR03G07440, LPERR05G09890, EPlLPEG00000001468, LPERR09G00260, LPERR09G14530, LPERR01G39140, LPERR07G02610, LPERR12G01390, LPERR02G15940, LPERR02G09090, LPERR06G12530, LPERR08G06770, LPERR02G04230, EPlLPEG00000001144, LPERR03G19060, LPERR04G20970, LPERR11G08920, LPERR03G26250, EPlLPEG00000000678, LPERR06G03600,
LPERR07G06140, LPERR02G12260, LPERR03G33400, LPERR11G04900, LPERR11G16270, LPERR12G12830, LPERR01G10120, LPERR02G15140, LPERR10G09500, EPlLPEG00000001055, LPERR07G16010, LPERR06G12010, LPERR04G25760, LPERR03G08070, LPERR04G10990, LPERR06G14530, LPERR03G02500, LPERR01G09660, LPERR07G00450

Regulon: LPERR02G31310 targets
